Protein lipoylation via endogenous pathway in Novipirellula galeiformis

Class: Protein modification. Proteins placed by automatic annotation (unreviewed entries).

Sub-pathway: protein N(6)-(lipoyl)lysine from octanoyl-[acyl-carrier-protein]
Step 2 of 2: lipoyl synthase (EC 2.8.1.8). Genes: lipA (Pla52o_42930, A0A5C6C8C1)
  [[Fe-S] cluster scaffold protein carrying a second [4Fe-4S](2+) cluster] + N(6)-octanoyl-L-lysyl-[protein] + 2 oxidized [2Fe-2S]-[ferredoxin] + 2 S-adenosyl-L-methionine + 4 H(+) = [[Fe-S] cluster scaffold protein] + N(6)-[(R)-dihydrolipoyl]-L-lysyl-[protein] + 4 Fe(3+) + 2 hydrogen sulfide + 2 5'-deoxyadenosine + 2 L-methionine + 2 reduced [2Fe-2S]-[ferredoxin] [RHEA:16585]
